UDP-N-acetyl-alpha-D-glucosamine biosynthesis in Amycolatopsis orientalis

Class: Nucleotide-sugar biosynthesis. Proteins placed by automatic annotation (unreviewed entries).

Sub-pathway: UDP-N-acetyl-alpha-D-glucosamine from N-acetyl-alpha-D-glucosamine 1-phosphate
Step 1 of 1: UDP-N-acetylglucosamine diphosphorylase (EC 2.7.7.23); glucosamine-1-phosphate N-acetyltransferase (EC 2.3.1.157). Genes: glmU (SD37_05610, A0A193BSL0)
  N-acetyl-alpha-D-glucosamine 1-phosphate + UTP + H(+) = UDP-N-acetyl-alpha-D-glucosamine + diphosphate [RHEA:13509]
  alpha-D-glucosamine 1-phosphate + acetyl-CoA = N-acetyl-alpha-D-glucosamine 1-phosphate + CoA + H(+) [RHEA:13725]
